Protein biosynthesis > ribosome biogenesis > large ribosomal subunit (LSU) > LSU processome > pre-60S ribosomal subunit nuclear assembly > PES-BOP1-WDR12 (PeBoW) complex
Gossypium hirsutum, MapMan bin assignment (PLAZA 5.0)

Identifier: 17.1.2.2.1.10
Parent bin: Protein biosynthesis > ribosome biogenesis > large ribosomal subunit (LSU) > LSU processome > pre-60S ribosomal subunit nuclear assembly
Child terms with annotated genes: Protein biosynthesis > ribosome biogenesis > large ribosomal subunit (LSU) > LSU processome > pre-60S ribosomal subunit nuclear assembly > PES-BOP1-WDR12 (PeBoW) complex > component PES (2); Protein biosynthesis > ribosome biogenesis > large ribosomal subunit (LSU) > LSU processome > pre-60S ribosomal subunit nuclear assembly > PES-BOP1-WDR12 (PeBoW) complex > component BOP1 (2); Protein biosynthesis > ribosome biogenesis > large ribosomal subunit (LSU) > LSU processome > pre-60S ribosomal subunit nuclear assembly > PES-BOP1-WDR12 (PeBoW) complex > component WDR12 (2)

Protein biosynthesis > ribosome biogenesis > large ribosomal subunit (LSU) > LSU processome > pre-60S ribosomal subunit nuclear assembly > PES-BOP1-WDR12 (PeBoW) complex > component PES (2):
Gohir.A07G222900, Gohir.D07G229600

Protein biosynthesis > ribosome biogenesis > large ribosomal subunit (LSU) > LSU processome > pre-60S ribosomal subunit nuclear assembly > PES-BOP1-WDR12 (PeBoW) complex > component BOP1 (2):
Gohir.A12G002500 Gohir.D12G002200

Protein biosynthesis > ribosome biogenesis > large ribosomal subunit (LSU) > LSU processome > pre-60S ribosomal subunit nuclear assembly > PES-BOP1-WDR12 (PeBoW) complex > component WDR12 (2):
Gohir.A09G009900 Gohir.D09G009000
